A KEGG organism pathway
Organism: Brevibacillus composti (Prokaryotes > Bacteria > Bacilli > Brevibacillus)
Projected from a reference pathway through KEGG orthologs, so not all of it need apply to this organism.

## Reaction sequence 1
Step 1: Uracil <=> 5,6-Dihydrouracil. 5,6-Dihydrouracil + NAD+ <=> Uracil + NADH + H+ (R00977, EC 1.3.1.1). Catalysed by dihydropyrimidine dehydrogenase (NAD+) subunit PreT: JD108_10820; dihydropyrimidine dehydrogenase (NAD+) subunit PreA: preA (JD108_10825).
Step 2: 5,6-Dihydrouracil <=> 3-Ureidopropionate. 5,6-Dihydrouracil + H2O <=> 3-Ureidopropionate (R02269, EC 3.5.2.2). Catalysed by dihydropyrimidinase: hydA (JD108_10830).
Step 3: 3-Ureidopropionate <=> beta-Alanine. 3-Ureidopropionate + H2O <=> beta-Alanine + CO2 + Ammonia (R00905, EC 3.5.1.6). Catalysed by beta-ureidopropionase: JD108_10835; beta-ureidopropionase / N-carbamoyl-L-amino-acid hydrolase: JD108_08890.
Step 4: New starting compound: Thymine => (R)-5,6-Dihydrothymine. (R)-5,6-Dihydrothymine + NAD+ <=> Thymine + NADH + H+ (R11026, EC 1.3.1.1). Catalysed by dihydropyrimidine dehydrogenase (NAD+) subunit PreT: JD108_10820; dihydropyrimidine dehydrogenase (NAD+) subunit PreA: preA.
Step 5: (R)-5,6-Dihydrothymine => (R)-3-Ureidoisobutyrate. (R)-5,6-Dihydrothymine + H2O <=> (R)-3-Ureidoisobutyrate (R03055, EC 3.5.2.2). Catalysed by dihydropyrimidinase: hydA.
Step 6: (R)-3-Ureidoisobutyrate => (R)-3-Amino-2-methylpropanoate. (R)-3-Ureidoisobutyrate + H2O <=> (R)-3-Amino-2-methylpropanoate + CO2 + Ammonia (R04666, EC 3.5.1.6). Catalysed by beta-ureidopropionase: JD108_10835; beta-ureidopropionase / N-carbamoyl-L-amino-acid hydrolase: JD108_08890.

## Further reactions
* Propanoyl-CoA <=> Propenoyl-CoA. Electron-transferring flavoprotein + Propanoyl-CoA <=> Reduced electron-transferring flavoprotein + Propenoyl-CoA (R04432, EC 1.3.8.1). Catalysed by butyryl-CoA dehydrogenase: JD108_20905.
* Propenoyl-CoA <=> 3-Hydroxypropionyl-CoA. 3-Hydroxypropionyl-CoA <=> Propenoyl-CoA + H2O (R03045, EC 4.2.1.17). Catalysed by enoyl-CoA hydratase: JD108_21640.
* 3-Oxopropanoate => Acetyl-CoA. 3-Oxopropanoate + CoA + NAD+ <=> Acetyl-CoA + CO2 + NADH + H+ (R00705, EC 1.2.1.18, 1.2.1.27). Catalysed by malonate-semialdehyde dehydrogenase (acetylating) / methylmalonate-semialdehyde dehydrogenase: JD108_10795.
* 3-Oxopropanoate => Acetyl-CoA. 3-Oxopropanoate + CoA + NADP+ <=> Acetyl-CoA + CO2 + NADPH + H+ (R00706, EC 1.2.1.18). Catalysed by malonate-semialdehyde dehydrogenase (acetylating) / methylmalonate-semialdehyde dehydrogenase: JD108_10795.
* beta-Alanine <=> 3-Oxopropanoate. beta-Alanine + 2-Oxoglutarate <=> 3-Oxopropanoate + L-Glutamate (R00908, EC 2.6.1.19). Catalysed by 4-aminobutyrate aminotransferase / (S)-3-amino-2-methylpropionate transaminase / 5-aminovalerate transaminase: gabT (JD108_14050).
* beta-Alanine => Pantothenate. ATP + (R)-Pantoate + beta-Alanine <=> AMP + Diphosphate + Pantothenate (R02473, EC 6.3.2.1). Catalysed by pantoate--beta-alanine ligase: JD108_12230.
* L-Aspartate => beta-Alanine. L-Aspartate <=> beta-Alanine + CO2 (R00489, EC 4.1.1.11). Catalysed by aspartate 1-decarboxylase: JD108_12070, JD108_12225.

Name of this pathway: beta-Alanine metabolism - Brevibacillus composti
KEGG pathway bcop00410
Class: Metabolism > Metabolism of other amino acids

## Modules complete in this genome
* Pyrimidine degradation, uracil => beta-alanine, thymine => 3-aminoisobutanoate (M00046)
